# Protein modification > phosphorylation > TKL protein kinase superfamily > RLCK-VII receptor-like protein kinase families

Organism: Sorghum bicolor
Source: MapMan bin assignment (PLAZA 5.0)

Protein modification > phosphorylation > TKL protein kinase superfamily > RLCK-VII receptor-like protein kinase families > receptor-like protein kinase (RLCK-VIIa) (49):
LOC8073070, LOC8060676, LOC8055319, LOC8080642, LOC8062581, LOC8069232, LOC8077533, LOC8061781, LOC8055570, LOC8062778, LOC8056791, LOC8069385, LOC8074478, LOC8073917, LOC8080786, LOC8066559, LOC8067569, LOC8077059, LOC8074484, LOC8057041, LOC8077919, LOC8071855, LOC8068233, LOC8064879, LOC8077318,
LOC8071257, LOC8068666, LOC8069191, LOC8081002, LOC8082381, LOC8083339, LOC8081506, LOC8065581, LOC8080064, LOC8085682, LOC8082671, LOC8078517, LOC8059814, LOC8080641, LOC8077667, LOC8071395, LOC8082457, LOC110437091, LOC8063308, LOC8059859, LOC8061432, LOC8064935, LOC8083028, LOC8081452

Protein modification > phosphorylation > TKL protein kinase superfamily > RLCK-VII receptor-like protein kinase families > receptor-like protein kinase (RLCK-VIIb) (1):
- LOC8056187 (probable serine/threonine-protein kinase PBL28)

Identifier: 18.4.1.37
Parent bin: Protein modification > phosphorylation > TKL protein kinase superfamily
Child terms with annotated genes: Protein modification > phosphorylation > TKL protein kinase superfamily > RLCK-VII receptor-like protein kinase families > receptor-like protein kinase (RLCK-VIIa) (49); Protein modification > phosphorylation > TKL protein kinase superfamily > RLCK-VII receptor-like protein kinase families > receptor-like protein kinase (RLCK-VIIb) (1)
